Reactions with no subsystem in Pleurocladia lacustris (part 6 of 11)
Subsystem of phaeogem Pleurocladia lacustris, a genome-scale metabolic model of Pleurocladia lacustris. It holds 1102 reactions and 3205 genes.

reaction | equation | compartment | EC | gene rule | PMID
Sinapate:CoA ligase (AMP-forming) | sinapate + CoA + ATP → sinapoyl-CoA + AMP + diphosphate | cytosol | - | (predicted_P_wetherbeei_contig2397_1_1_vs_P-lacustris_contig1931) or (predicted_L_digitata_M_contig5911_1_1_vs_P-lacustris_contig1931) or (predicted_Ecto_sp9_F_contig5243_12479_1_vs_P-lacustris_contig1931) or (predicted_E_fasciculatus_M_contig29_9552_1_vs_P-lacustris_contig1931) or (predicted_D_herbacea_M_contig1_151_1_vs_P-lacustris_contig1931) or (predicted_M_clavaeformis_F_contig1265_2236_1_vs_P-lacustris_contig1931) or (predicted_Ecto_sp13_S_contig12623_2171_1_vs_P-lacustris_contig1931) or (predicted_Ecto_sp3_F_contig7106_15203_1_vs_P-lacustris_contig1931) or (predicted_Ecto_sp12_S_contig10820_1164_1_vs_P-lacustris_contig1931) or (predicted_E_siliculosus_1a_M_contig100_589_1_vs_P-lacustris_contig1931) or (predicted_S_ischiensis_contig79_19149_1_vs_P-lacustris_contig1931) or (predicted_A_nodosum_M_contig102_88_1_vs_P-lacustris_contig1931) or (predicted_S_dermatodea_contig57479_13593_1_vs_P-lacustris_contig1931) or (predicted_S_rigidula_F_contig1115_2_2_vs_P-lacustris_contig1931) or (predicted_D_dichotoma_M_contig1463_3371_1_vs_P-lacustris_contig1931) or (predicted_C_tenellus_contig5584_1_1_vs_P-lacustris_contig1931) or (predicted_P_littoralis_Contig235_80_2_vs_P-lacustris_contig1931) or (predicted_C_linearis_contig1_106_1_vs_P-lacustris_contig1931) or (predicted_Ecto_sp1_M_contig5223_12724_1_vs_P-lacustris_contig1931) or (predicted_L_elsbetiae_contig25254_7791_1_vs_P-lacustris_contig1931) or (predicted_Ecto_sp8_S_contig3854_17694_1_vs_P-lacustris_contig1931) or (predicted_Ec_07_004870_1_vs_P-lacustris_contig1931) or (predicted_S_latissima_F_contig255_7983_1_vs_P-lacustris_contig1931) or (predicted_S_firma_M_contig1128_1194_1_vs_P-lacustris_contig1931) or (predicted_Ecto_sp2_M_contig4766_11039_1_vs_P-lacustris_contig1931) or (predicted_P_fluviatile_contig6_12592_1_vs_P-lacustris_contig1931) or (predicted_E_crouaniorum_2c_M_contig16_3601_1_vs_P-lacustris_contig1931) or (predicted_Ecto_sp5_F_contig615_13204_1_vs_P-lacustris_contig1931) or (predicted_H_canaliculatus_M_contigs5158_1_1_vs_P-lacustris_contig1931) or (predicted_Ecto_sp6_S_contig51_13662_1_vs_P-lacustris_contig1931) or (predicted_S_fusiforme_g963_t1_vs_P-lacustris_contig1931) or (predicted_S_promiscuus_M_contig26_7809_1_vs_P-lacustris_contig1931) or (predicted_Ecto_sp6_S_contig15_4190_1_vs_P-lacustris_contig1931) or (predicted_Ecto_sp12_S_contig14579_5759_1_vs_P-lacustris_contig1931) or (predicted_H_paniculata_contig3037_8231_1_vs_P-lacustris_contig1931) or (predicted_H_elongata_contig21714_6358_1_vs_P-lacustris_contig1931) | -
RXN-13728 | sinapoyl-CoA + 16-hydroxypalmitate ⇌ CoA + 16-sinapoyloxypalmitate | cytosol | - | P_lacustris_contig1611_3968_1 | -
D-myo-Inositol 1,3,4-trisphosphate 1-phosphohydrolase | D-myo-inositol (1,3,4)-trisphosphate + H2O → phosphate + D-myo-inositol (3,4)-bisphosphate | cytosol | - | (P_lacustris_contig66_13192_1) or (P_lacustris_contig786_14449_1) or (P_lacustris_contig28_8180_1) or (P_lacustris_contig2297_6842_1) or (P_lacustris_contig2297_6842_1 and P_lacustris_contig786_14449_1) | -
D-myo-Inositol-3,4-bisphosphate 4-phosphohydrolase | D-myo-inositol (3,4)-bisphosphate + H2O → 1D-myo-inositol 3-monophosphate + phosphate | cytosol | - | P_lacustris_contig198_5608_1 | -
RXN-10948 | D-myo-inositol (4,5)-bisphosphate + ATP → H+ + D-myo-inositol (1,4,5)-trisphosphate + ADP | cytosol | - | P_lacustris_contig434_10459_1 | -
ATP:1D-myo-inositol-1,4,5-trisphosphate 3,6-phosphotransferase | 2 ATP + D-myo-inositol (1,4,5)-trisphosphate → D-myo-inositol 1,3,4,5,6-pentakisphosphate + 2 ADP + 2 H+ | cytosol | - | P_lacustris_contig434_10459_1 | -
RXN-10963 | a diphospho-1D-myo-inositol tetrakisphosphate + H2O ⇌ D-myo-inositol 1,3,4,5,6-pentakisphosphate + phosphate + H+ | cytosol | - | (P_lacustris_contig248_7442_1) or (P_lacustris_contig153_3555_1) or (P_lacustris_contig248_7443_1) or (P_lacustris_contig402_10049_1) | -
myo-Inositol 1-phosphate phosphahydrolase | a myo-inositol monophosphate + H2O → myo-inositol + phosphate | cytosol | - | (P_lacustris_contig707_13698_1) or (P_lacustris_contig66_13192_1) or (P_lacustris_contig2492_7477_1 and P_lacustris_contig1106_887_1) or (P_lacustris_contig288_8319_1) | -
RXN-20525 | a CDP-1-acyl-2-arachidonoyl-glycerol + myo-inositol → a 1-acyl-2-arachidonoyl-phosphatidylinositol + CMP + H+ | cytosol | - | P_lacustris_contig861_15107_1 | -
RXN-20526 | a 1-acyl-2-arachidonoyl-phosphatidylinositol + ATP → a 1-acyl-2-arachidonoyl-phosphatidylinositol 4-phosphate + ADP + H+ | cytosol | - | (P_lacustris_contig1014_226_1) or (P_lacustris_contig1014_227_1) or (P_lacustris_contig53_11699_1) or (P_lacustris_contig491_11214_1) or (P_lacustris_contig993_16223_1) or (P_lacustris_contig53_11698_1) or (P_lacustris_contig357_9399_1) or (P_lacustris_contig403_10059_1) or (P_lacustris_contig53_11699_1 and P_lacustris_contig43_10403_1) or (P_lacustris_contig1014_226_1 and P_lacustris_contig1014_227_1) or (P_lacustris_contig43_10403_1) or (P_lacustris_contig43_10404_1) or (P_lacustris_contig1_51_1) | -
RXN-20527 | a 1-acyl-2-arachidonoyl-phosphatidylinositol 4-phosphate + ATP → a 1-acyl-2-arachidonoyl-sn-glycero-3-phospho-D-myo-inositol 4,5-bisphosphate + ADP + H+ | cytosol | - | (P_lacustris_contig413_10195_1) or (P_lacustris_contig1367_2594_1) or (P_lacustris_contig1265_1921_1) or (P_lacustris_contig683_13441_1) or (P_lacustris_contig1853_5082_1) or (P_lacustris_contig35_9278_1) or (P_lacustris_contig1091_754_1) or (P_lacustris_contig1302_2193_1) or (P_lacustris_contig1635_4082_1) or (P_lacustris_contig260_7820_1) or (P_lacustris_contig28_8197_1) or (P_lacustris_contig532_11755_1 and P_lacustris_contig532_11751_1 and P_lacustris_contig532_11754_1) or (P_lacustris_contig1209_1563_1) or (P_lacustris_contig869_15166_1) or (P_lacustris_contig1192_1450_1) or (P_lacustris_contig396_9914_1) | -
RXN-10953 | 1D-myo-inositol 5-monophosphate + H2O → myo-inositol + phosphate | cytosol | - | (P_lacustris_contig707_13698_1) or (P_lacustris_contig66_13192_1) or (P_lacustris_contig2492_7477_1 and P_lacustris_contig1106_887_1) or (P_lacustris_contig288_8319_1) | -
RXN-10949 | 1D-myo-inositol 6-monophosphate + H2O → myo-inositol + phosphate | cytosol | - | (P_lacustris_contig707_13698_1) or (P_lacustris_contig66_13192_1) or (P_lacustris_contig2492_7477_1 and P_lacustris_contig1106_887_1) or (P_lacustris_contig288_8319_1) | -
inositol-1,3,4-trisphosphate 4-phosphatase | D-myo-inositol (1,3,4)-trisphosphate + H2O → D-myo-inositol (1,3)-bisphosphate + phosphate | cytosol | - | P_lacustris_contig198_5608_1 | -
RXN-10965 | 1D-myo-inositol 1,5-bis(diphosphate) 2,3,4,6-tetrakisphosphate + H2O ⇌ H+ + 1D-myoinositol 5-diphosphate 1,2,3,4,6-pentakisphosphate + phosphate | cytosol | - | (P_lacustris_contig153_3555_1) or (P_lacustris_contig248_7442_1) or (P_lacustris_contig248_7443_1) or (P_lacustris_contig402_10049_1) | -
5-Diphosphoinositol pentakisphosphate diphosphohydrolase | 1D-myoinositol 5-diphosphate 1,2,3,4,6-pentakisphosphate + H2O → phytate + phosphate + H+ | cytosol | - | (P_lacustris_contig248_7442_1) or (P_lacustris_contig248_7443_1) or (P_lacustris_contig153_3555_1) or (P_lacustris_contig402_10049_1) | -
RXN-10977 | 1D-myo-inositol 1-diphosphate 2,3,4,5,6-pentakisphosphate + H2O ⇌ phytate + phosphate + H+ | cytosol | - | (P_lacustris_contig153_3555_1) or (P_lacustris_contig248_7443_1) or (P_lacustris_contig248_7442_1) or (P_lacustris_contig402_10049_1) | -
RXN-10978 | 1D-myo-inositol 3-diphosphate 1,2,4,5,6-pentakisphosphate + H2O ⇌ phytate + phosphate + 2 H+ | cytosol | - | (P_lacustris_contig153_3555_1) or (P_lacustris_contig248_7443_1) or (P_lacustris_contig248_7442_1) or (P_lacustris_contig402_10049_1) | -
RXN-7186 | 1D-myo-inositol (1,2,3,4,6)-pentakisphosphate + ATP ⇌ ADP + H+ + phytate | cytosol | - | P_lacustris_contig434_10459_1 | -
RXN-10975 | 1D-myo-inositol 1,5-bis(diphosphate) 2,3,4,6-tetrakisphosphate + H2O ⇌ H+ + 1D-myo-inositol 1-diphosphate 2,3,4,5,6-pentakisphosphate + phosphate | cytosol | - | (P_lacustris_contig153_3555_1) or (P_lacustris_contig248_7443_1) or (P_lacustris_contig248_7442_1) or (P_lacustris_contig402_10049_1) | -
RXN-10976 | 3,5-bisdiphosphoinositol-1D-myo-inositol 2,3,4,6-tetrakisphosphate + H2O ⇌ 1D-myo-inositol 3-diphosphate 1,2,4,5,6-pentakisphosphate + phosphate | cytosol | - | (P_lacustris_contig153_3555_1) or (P_lacustris_contig248_7442_1) or (P_lacustris_contig248_7443_1) or (P_lacustris_contig402_10049_1) | -
G/T glycosylase | a DNA containing a mismatch + H2O → an apyrimidinic site in DNA + thymine | cytosol | - | P_lacustris_contig195_5482_1 | -
dihydropyrimidine dehydrogenase (NAD+) | 5,6-dihydrothymine + NAD+ ⇌ thymine + NADH + H+ | cytosol | - | P_lacustris_contig401_10040_1 | -
ATP phosphohydrolase (protein-secreting) | wound RNA + ATP + H2O → an unwound RNA + ADP + phosphate + H+ | cytosol | - | (P_lacustris_contig125_1810_1) or (P_lacustris_contig15_3367_1) or (P_lacustris_contig1635_4078_1) or (P_lacustris_contig164_4108_1 and P_lacustris_contig164_4107_1) or (P_lacustris_contig148_3268_1) or (P_lacustris_contig95_15887_1) or (P_lacustris_contig536_11788_1) or (P_lacustris_contig295_8454_1) or (P_lacustris_contig337_9081_1) or (P_lacustris_contig458_10767_1) or (P_lacustris_contig1222_1666_1) or (P_lacustris_contig215_6319_1) or (P_lacustris_contig1493_3326_1) or (P_lacustris_contig189_5217_1) or (P_lacustris_contig461_10832_1) or (P_lacustris_contig134_2415_1) or (P_lacustris_contig981_16130_1) or (P_lacustris_contig1057_525_1) or (P_lacustris_contig89_15364_1) or (P_lacustris_contig399_9948_1) or (P_lacustris_contig528_11679_1 and P_lacustris_contig2437_7333_1 and P_lacustris_contig528_11680_1) or (P_lacustris_contig1611_3969_1) or (P_lacustris_contig583_12310_1) or (P_lacustris_contig461_10833_1) or (P_lacustris_contig930_15734_1) or (P_lacustris_contig650_13094_1) or (P_lacustris_contig650_13099_1) or (P_lacustris_contig613_12665_1) or (P_lacustris_contig48_11067_1) or (P_lacustris_contig1892_5229_1) or (P_lacustris_contig1963_5552_1) or (P_lacustris_contig12_1504_1) or (P_lacustris_contig1008_165_1) or (P_lacustris_contig2098_6108_1) or (P_lacustris_contig183_4972_1) or (P_lacustris_contig491_11216_1) or (P_lacustris_contig735_13971_1) or (P_lacustris_contig101_203_1) or (P_lacustris_contig206_5997_1) or (P_lacustris_contig1392_2736_1) or (P_lacustris_contig517_11550_1) or (P_lacustris_contig2468_7412_1) or (P_lacustris_contig528_11679_1) or (P_lacustris_contig337_9081_1 and P_lacustris_contig337_9080_1) or (P_lacustris_contig287_8315_1) or (P_lacustris_contig650_13094_1 and P_lacustris_contig650_13095_1) or (P_lacustris_contig404_10064_1) or (P_lacustris_contig321_8876_1) or (P_lacustris_contig83_14839_1) or (P_lacustris_contig164_4107_1) or (P_lacustris_contig604_12585_1) or (P_lacustris_contig527_11663_1) or (P_lacustris_contig59_12377_1 and P_lacustris_contig59_12378_1) or (P_lacustris_contig868_15154_1) or (P_lacustris_contig251_7564_1) or (P_lacustris_contig440_10554_1) or (P_lacustris_contig67_13288_1) or (P_lacustris_contig637_12925_1) or (P_lacustris_contig367_9531_1) or (P_lacustris_contig35_9277_1) or (P_lacustris_contig992_16220_1) or (P_lacustris_contig573_12191_1) or (P_lacustris_contig17_4421_1) or (P_lacustris_contig441_10565_1) or (P_lacustris_contig1064_587_1) or (P_lacustris_contig835_14899_1) or (P_lacustris_contig890_15378_1) or (P_lacustris_contig1312_2251_1) or (P_lacustris_contig541_11841_1) or (P_lacustris_contig1222_1666_1 and P_lacustris_contig2339_6999_1) or (P_lacustris_contig64_12958_1) or (P_lacustris_contig142_2931_1) or (P_lacustris_contig1493_3326_1 and P_lacustris_contig148_3268_1) or (P_lacustris_contig8_14555_1) or (P_lacustris_contig133_2345_1) or (P_lacustris_contig43_10408_1) or (P_lacustris_contig458_10767_1 and P_lacustris_contig2290_6833_1) or (P_lacustris_contig84_14941_1) or (P_lacustris_contig132_2281_1) or (P_lacustris_contig488_11160_1) or (P_lacustris_contig211_6188_1) | -
ATP phosphohydrolase (protein-secreting) | ATP + H2O + a supercoiled duplex DNA → ADP + phosphate + H+ + 2 a single stranded DNA | cytosol | - | (P_lacustris_contig1413_2886_1) or (P_lacustris_contig297_8462_1) or (P_lacustris_contig205_5968_1) or (P_lacustris_contig116_1233_1) or (P_lacustris_contig1014_233_1) or (P_lacustris_contig1299_2127_1) or (P_lacustris_contig1514_3453_1) or (P_lacustris_contig769_14281_1) or (P_lacustris_contig659_13176_1 and P_lacustris_contig659_13177_1) or (P_lacustris_contig200_5768_1) or (P_lacustris_contig41_10138_1) or (P_lacustris_contig127_1956_1) or (P_lacustris_contig470_10958_1) or (P_lacustris_contig917_15622_1) or (P_lacustris_contig1_67_1) or (P_lacustris_contig141_2862_1) or (P_lacustris_contig471_10965_1) or (P_lacustris_contig2155_6340_1) or (P_lacustris_contig477_11041_1) or (P_lacustris_contig2287_6812_1) or (P_lacustris_contig109_739_1) or (P_lacustris_contig731_13940_1) or (P_lacustris_contig1627_4037_1) or (P_lacustris_contig152_3494_1) or (P_lacustris_contig969_16012_1) or (P_lacustris_contig337_9081_1 and P_lacustris_contig337_9080_1) or (P_lacustris_contig1010_206_1) or (P_lacustris_contig876_15242_1) or (P_lacustris_contig1855_5086_1) or (P_lacustris_contig1769_4715_1) or (P_lacustris_contig855_15056_1 and P_lacustris_contig855_15054_1) or (P_lacustris_contig45_10673_1) or (P_lacustris_contig2451_7378_1) or (P_lacustris_contig1233_1721_1) or (P_lacustris_contig41_10144_1) or (P_lacustris_contig659_13177_1) or (P_lacustris_contig1102_864_1) or (P_lacustris_contig154_3587_1) or (P_lacustris_contig847_14986_1) or (P_lacustris_contig461_10837_1) or (P_lacustris_contig75_14103_1) or (P_lacustris_contig1124_1006_1) or (P_lacustris_contig293_8430_1) or (P_lacustris_contig900_15500_1) or (P_lacustris_contig422_10313_1) or (P_lacustris_contig9_15461_1) or (P_lacustris_contig19_5252_1) or (P_lacustris_contig1732_4579_1) or (P_lacustris_contig1011_214_1) or (P_lacustris_contig337_9081_1) or (P_lacustris_contig2420_7282_1) or (P_lacustris_contig855_15056_1) or (P_lacustris_contig70_13621_1) or (P_lacustris_contig1324_2310_1) or (P_lacustris_contig667_13266_1) or (P_lacustris_contig659_13178_1) or (P_lacustris_contig533_11757_1) | -
DNA primase | a single stranded DNA + a ribonucleoside triphosphate → ssDNA/pppN(pN)n-1 hybrid + diphosphate | cytosol | - | (P_lacustris_contig161_3959_1) or (P_lacustris_contig682_13434_1) or (P_lacustris_contig41_10138_1) or (P_lacustris_contig1536_3572_1) or (P_lacustris_contig117_1290_1) or (P_lacustris_contig787_14453_1) or (P_lacustris_contig787_14454_1) or (P_lacustris_contig787_14453_1 and P_lacustris_contig787_14454_1) or (P_lacustris_contig50_11347_1) | -
carboxylesterase | cocaine + H2O → H+ + ecgonine methyl ester + benzoate | cytosol | - | (P_lacustris_contig650_13101_1) or (P_lacustris_contig373_9620_1) or (P_lacustris_contig650_13102_1) | -
RXN-11195 | 2 a ferrihemoglobin + NADH → 2 a ferrohemoglobin + NAD+ + H+ | cytosol | - | (P_lacustris_contig139_2723_1) or (P_lacustris_contig59_12379_1) or (P_lacustris_contig223_6618_1) or (P_lacustris_contig834_14888_1 and P_lacustris_contig834_14889_1) or (P_lacustris_contig1722_4537_1) or (P_lacustris_contig33_9013_1) or (P_lacustris_contig834_14889_1) or (P_lacustris_contig1392_2738_1) or (P_lacustris_contig49_11193_1) or (P_lacustris_contig1155_1196_1) | -
RXN-11217 | hydantoin + H2O ⇌ N-carbamoylglycine + H+ | cytosol | - | P_lacustris_contig1476_3243_1 | -
4-coumarate:CoA ligase (AMP-forming) | 5-hydroxyferulate + CoA + ATP → AMP + diphosphate + 5-hydroxy-feruloyl-CoA | cytosol | - | (predicted_P_wetherbeei_contig2397_1_1_vs_P-lacustris_contig1931) or (predicted_L_digitata_M_contig5911_1_1_vs_P-lacustris_contig1931) or (predicted_Ecto_sp9_F_contig5243_12479_1_vs_P-lacustris_contig1931) or (predicted_E_fasciculatus_M_contig29_9552_1_vs_P-lacustris_contig1931) or (predicted_D_herbacea_M_contig1_151_1_vs_P-lacustris_contig1931) or (predicted_M_clavaeformis_F_contig1265_2236_1_vs_P-lacustris_contig1931) or (predicted_Ecto_sp13_S_contig12623_2171_1_vs_P-lacustris_contig1931) or (predicted_Ecto_sp3_F_contig7106_15203_1_vs_P-lacustris_contig1931) or (predicted_Ecto_sp12_S_contig10820_1164_1_vs_P-lacustris_contig1931) or (predicted_E_siliculosus_1a_M_contig100_589_1_vs_P-lacustris_contig1931) or (predicted_S_ischiensis_contig79_19149_1_vs_P-lacustris_contig1931) or (predicted_A_nodosum_M_contig102_88_1_vs_P-lacustris_contig1931) or (predicted_S_dermatodea_contig57479_13593_1_vs_P-lacustris_contig1931) or (predicted_S_rigidula_F_contig1115_2_2_vs_P-lacustris_contig1931) or (predicted_D_dichotoma_M_contig1463_3371_1_vs_P-lacustris_contig1931) or (predicted_C_tenellus_contig5584_1_1_vs_P-lacustris_contig1931) or (predicted_P_littoralis_Contig235_80_2_vs_P-lacustris_contig1931) or (predicted_C_linearis_contig1_106_1_vs_P-lacustris_contig1931) or (predicted_Ecto_sp1_M_contig5223_12724_1_vs_P-lacustris_contig1931) or (predicted_L_elsbetiae_contig25254_7791_1_vs_P-lacustris_contig1931) or (predicted_Ecto_sp8_S_contig3854_17694_1_vs_P-lacustris_contig1931) or (predicted_Ec_07_004870_1_vs_P-lacustris_contig1931) or (predicted_S_latissima_F_contig255_7983_1_vs_P-lacustris_contig1931) or (predicted_S_firma_M_contig1128_1194_1_vs_P-lacustris_contig1931) or (predicted_Ecto_sp2_M_contig4766_11039_1_vs_P-lacustris_contig1931) or (predicted_P_fluviatile_contig6_12592_1_vs_P-lacustris_contig1931) or (predicted_E_crouaniorum_2c_M_contig16_3601_1_vs_P-lacustris_contig1931) or (predicted_Ecto_sp5_F_contig615_13204_1_vs_P-lacustris_contig1931) or (predicted_H_canaliculatus_M_contigs5158_1_1_vs_P-lacustris_contig1931) or (predicted_Ecto_sp6_S_contig51_13662_1_vs_P-lacustris_contig1931) or (predicted_S_fusiforme_g963_t1_vs_P-lacustris_contig1931) or (predicted_S_promiscuus_M_contig26_7809_1_vs_P-lacustris_contig1931) or (predicted_Ecto_sp6_S_contig15_4190_1_vs_P-lacustris_contig1931) or (predicted_Ecto_sp12_S_contig14579_5759_1_vs_P-lacustris_contig1931) or (predicted_H_paniculata_contig3037_8231_1_vs_P-lacustris_contig1931) or (predicted_H_elongata_contig21714_6358_1_vs_P-lacustris_contig1931) | -
feruloyl-CoA:p-Coumaroyl-diketide-CoA C-feruloyltransferase(thioester-hydrolysing and decarboxylating) | H2O + feruloyl-CoA + 4-coumaroylacetyl-CoA → demethoxycurcumin + 2 CoA + CO2 | cytosol | - | (P_lacustris_contig927_15696_1) or (P_lacustris_contig515_11531_1 and P_lacustris_contig38_9719_1) or (P_lacustris_contig515_11531_1) or (P_lacustris_contig38_9719_1) or (P_lacustris_contig927_15696_1 and P_lacustris_contig515_11531_1 and P_lacustris_contig38_9719_1) | -
feruloyl-CoA:feruloyl-diketide-CoA C-feruloyltransferase(thioester-hydrolysing and decarboxylating) | feruloyl-CoA + feruloylacetyl-CoA + H2O → curcumin + 2 CoA + CO2 | cytosol | - | (P_lacustris_contig927_15696_1) or (P_lacustris_contig515_11531_1 and P_lacustris_contig38_9719_1) or (P_lacustris_contig515_11531_1) or (P_lacustris_contig38_9719_1) or (P_lacustris_contig927_15696_1 and P_lacustris_contig515_11531_1 and P_lacustris_contig38_9719_1) | -
4-hydroxybenzoate nonaprenyltransferase | an isoprenoid diphosphate + 4-Hydroxybenzoate → a 4-hydroxy-3-polyprenylbenzoate + diphosphate | cytosol | - | (P_lacustris_contig399_9956_1) or (P_lacustris_contig1178_1340_1) | -
(all-E) hexaprenyl diphosphate synthase | geranylgeranyl diphosphate + 2 3-methylbut-3-en-1-yl diphosphate → all-trans-hexaprenyl diphosphate + 2 diphosphate | cytosol | - | (P_lacustris_contig10_86_1) or (P_lacustris_contig10_85_1) or (P_lacustris_contig10_85_1 and P_lacustris_contig10_86_1) or (P_lacustris_contig901_15504_1) or (P_lacustris_contig681_13420_1) | -
(2Z,6E)-farnesyl diphosphate mono-trans,poly-cis-dodecaprenyl diphosphate synthase | (2Z,6E)-farnesyl diphosphate + 9 3-methylbut-3-en-1-yl diphosphate → 9 diphosphate + ω, mono-trans,deca-cis-dodecaprenyl diphosphate | cytosol | - | P_lacustris_contig726_13880_1 | -
22alpha-hydroxy-campesterol,NADPH:oxygen oxidoreductase (C-23-hydroxylating) | (22S)-22-hydroxycampesterol + a reduced [NADPH-hemoprotein reductase] + dioxygen → (22R,23R)-22,23-dihydroxycampesterol + an oxidized [NADPH-hemoprotein reductase] + H2O | cytosol | - | P_lacustris_contig221_6555_1 | -
Os03g0599800 protein | UDP-β-L-arabinofuranose ⇌ UDP-β-L-arabinopyranose | cytosol | - | (P_lacustris_contig1121_993_1) or (P_lacustris_contig17_4414_1) | -
C1A heparanase | heparan sulfate containing a glucuronate--N,3-O-disulfo-D-glucosamine disaccharide + H2O → short heparan sulfate fragments | cytosol | - | (P_lacustris_contig399_9956_1) or (P_lacustris_contig37_9580_1 and P_lacustris_contig1146_1126_1) or (P_lacustris_contig55_11922_1) or (P_lacustris_contig1146_1126_1) or (P_lacustris_contig37_9580_1) or (P_lacustris_contig95_15886_1) | -
RXN-11554 | heparan sulfate containing a glucuronate--N,6-O-disulfo-D-glucosamine disaccharide + H2O ⇌ short heparan sulfate fragments | cytosol | - | (P_lacustris_contig399_9956_1) or (P_lacustris_contig37_9580_1 and P_lacustris_contig1146_1126_1) or (P_lacustris_contig55_11922_1) or (P_lacustris_contig1146_1126_1) or (P_lacustris_contig37_9580_1) or (P_lacustris_contig95_15886_1) | -
23S rRNA (guanine2445-N2)-methyltransferase | S-adenosyl-L-methionine + a guanine2445 in 23S rRNA → an N2-methylguanine2445 in 23S rRNA + S-adenosyl-L-homocysteine + H+ | cytosol | - | predicted_EsuBft960_6_vs_P-lacustris_contig28 | -
16S rRNA (guanine1207-N2)-methyltransferase | S-adenosyl-L-methionine + a guanine1207 in 16S rRNA → S-adenosyl-L-homocysteine + an N2-methylguanine1207 in 16S rRNA + H+ | cytosol | - | predicted_EsuBft960_6_vs_P-lacustris_contig28 | -
16S rRNA (guanine527-N7)-methyltransferase | S-adenosyl-L-methionine + a guanine527 in 16S rRNA → an N7-methylguanine527 in 16S rRNA + S-adenosyl-L-homocysteine | cytosol | - | P_lacustris_contig44_10527_1 | -
23S rRNA (guanosine2251-2'-O)-methyltransferase | S-adenosyl-L-methionine + guanosine2251 in 23S rRNA → 2-O-methylguanosine2251 in 23S rRNA + S-adenosyl-L-homocysteine + H+ | cytosol | - | P_lacustris_contig53_11708_1 | -
16S rRNA (cytosine967-C5)-methyltransferase | S-adenosyl-L-methionine + a cytosine967 in 16S rRNA → a 5-methylcytosine967 in 16S rRNA + S-adenosyl-L-homocysteine + H+ | cytosol | - | P_lacustris_contig567_12116_1 | -
23S rRNA (pseudouridine1915-N3)-methyltransferase | S-adenosyl-L-methionine + a pseudouridine1915 in 23S rRNA → S-adenosyl-L-homocysteine + an N3-methylpseudouridine1915 in 23S rRNA + H+ | cytosol | - | P_lacustris_contig16_3885_1 | -
16S rRNA (adenine1408-N1)-methyltransferase | S-adenosyl-L-methionine + adenine1408 in 16S rRNA → N1-methyladenine1408 in 16S rRNA + S-adenosyl-L-homocysteine + H+ | cytosol | - | P_lacustris_contig162_4009_1 | -
23S rRNA (adenine1618-N6)-methyltransferase | S-adenosyl-L-methionine + adenine1618 in 23S rRNA → an N6-methyladenine1618 in 23S rRNA + S-adenosyl-L-homocysteine + H+ | cytosol | - | (P_lacustris_contig334_9054_1) or (P_lacustris_contig1894_5237_1) | -
23S rRNA (cytosine1962-C5)-methyltransferase | S-adenosyl-L-methionine + a cytosine1962 in 23S rRNA → a 5-methylcytosine1962 in 23S rRNA + S-adenosyl-L-homocysteine + H+ | cytosol | - | (P_lacustris_contig1021_298_1) or (P_lacustris_contig650_13099_1) | -
hyaluronidase | dermatan sulfate containing 4-O-sulfo-N-acetyl-D-galactosamine and L-iduronate 2-O-sulfate + H2O → dermatan sulfate repeat unit | cytosol | - | P_lacustris_contig58_12266_1 | -
RXN-11620 | H2O + chondroitin sulfate → chondroitin sulfate disaccharide | cytosol | - | P_lacustris_contig58_12266_1 | -
16S rRNA (adenine1518-N6/adenine1519-N6)-dimethyltransferase | 4 S-adenosyl-L-methionine + adenine1518/adenine1519 in 16S rRNA → N6-dimethyladenine1518/N6-dimethyladenine1519in 16S rRNA + 4 S-adenosyl-L-homocysteine + 4 H+ | cytosol | - | (P_lacustris_contig226_6729_1) or (P_lacustris_contig841_14952_1 and P_lacustris_contig226_6729_1 and P_lacustris_contig1406_2846_1) | -
18S rRNA (adenine1779-N6/adenine1780-N6)-dimethyltransferase | 4 S-adenosyl-L-methionine + an adenine1779/adenine1780 in 18S rRNA → 4 S-adenosyl-L-homocysteine + 4 H+ + an N6-dimethyladenine1779/N6-dimethyladenine1780 in 18S rRNA | cytosol | - | (P_lacustris_contig667_13267_1 and P_lacustris_contig667_13265_1) or (P_lacustris_contig364_9492_1) or (P_lacustris_contig667_13267_1) | -
23S rRNA (guanine1835-N2)-methyltransferase | S-adenosyl-L-methionine + a guanine1835 in 23S rRNA → S-adenosyl-L-homocysteine + an N2-methylguanine1835 in 23S rRNA + H+ | cytosol | - | predicted_EsuBft960_6_vs_P-lacustris_contig28 | -
16S rRNA (cytidine1402-2'-O)-methyltransferase | a cytidine1402 in 16S rRNA + S-adenosyl-L-methionine → S-adenosyl-L-homocysteine + a 2'-O-methylcytidine1402 in 16S rRNA + H+ | cytosol | - | P_lacustris_contig318_8806_1 | -
16S rRNA (cytosine1402-N4)-methyltransferase | S-adenosyl-L-methionine + a cytidine1402 in 16S rRNA → S-adenosyl-L-homocysteine + an N4-methylcytidine1402 in 16S rRNA + H+ | cytosol | - | (predicted_Ecto_sp6_S_contig60_14849_1_vs_P-lacustris_contig207) or (predicted_H_elongata_contig82999_15935_1_vs_P-lacustris_contig207) or (predicted_E_fasciculatus_M_contig229_7641_1_vs_P-lacustris_contig207) | -
separase | H2O + a RAD21 cohesin subunit → 2 a peptide | cytosol | - | (P_lacustris_contig46_10801_1) or (P_lacustris_contig46_10799_1) or (P_lacustris_contig46_10800_1) or (P_lacustris_contig46_10800_1 and P_lacustris_contig46_10799_1) | -
FAD AMP-lyase (cyclic-FMN-forming) | FAD → AMP + riboflavin cyclic-4',5'-phosphate | cytosol | - | P_lacustris_contig546_11891_1 | -
2-methoxy-6-polyprenyl-1,4-benzoquinol methylase | S-adenosyl-L-methionine + a 2-methoxy-6-all-trans-polyprenyl-1,4-benzoquinol → a 6-methoxy-3-methyl-2-all-trans-polyprenyl-1,4-benzoquinol + S-adenosyl-L-homocysteine + H+ | cytosol | - | P_lacustris_contig186_5112_1 | -
8'-apo-beta-carotenal 15,15'-oxygenase | 8'-apo-β-carotenal + dioxygen → all-trans-retinal + (2E,4E,6E)-2,6-dimethylocta-2,4,6-trienedial | cytosol | - | (P_lacustris_contig390_9858_1) or (P_lacustris_contig25_7502_1) | -
RXN-11811 | H+ + ammonia ⇌ ammonium | cytosol | - | - | -
16S PsiI516 synthase | a uridine516 in 16S rRNA → a 16S rRNA pseudouridine516 | cytosol | - | (P_lacustris_contig1807_4906_1) or (P_lacustris_contig2249_6670_1) | -
23S rRNA pseudouridine2457 synthase | uridine2457 in 23S rRNA → a pseudouridine2457 in 23S rRNA | cytosol | - | (P_lacustris_contig1807_4906_1) or (P_lacustris_contig204_5932_1) or (P_lacustris_contig2249_6670_1) | -
23S rRNA pseudouridine2604 synthase | a uridine2604 in 23S rRNA → a pseudouridine2604 in 23S rRNA | cytosol | - | (P_lacustris_contig1807_4906_1) or (P_lacustris_contig2249_6670_1) | -
23S rRNA pseudouridine2605 synthase | uridine2605 in 23S rRNA → a pseudouridine2605 in 23S rRNA | cytosol | - | (P_lacustris_contig657_13166_1) or (P_lacustris_contig35_9273_1) or (P_lacustris_contig1807_4906_1) or (P_lacustris_contig204_5932_1) or (P_lacustris_contig1046_457_1) or (P_lacustris_contig2249_6670_1) | -
23S rRNA pseudouridine1911/1915/1917 synthase | a 23S rRNA uridine1911/1915/1917 → a pseudouridine1911/1915/1917 in 23S rRNA | cytosol | - | (P_lacustris_contig326_8942_1) or (P_lacustris_contig2033_5900_1) or (P_lacustris_contig1548_3634_1) or (P_lacustris_contig978_16095_1) or (P_lacustris_contig1548_3635_1) or (P_lacustris_contig979_16100_1) or (P_lacustris_contig235_7038_1) or (P_lacustris_contig160_3902_1) | -
23S rRNA pseudouridine955/2504/2580 synthase | uridine955/2504/2580 in 23S rRNA → a pseudouridine955/2504/2580 in 23S rRNA | cytosol | - | P_lacustris_contig2033_5900_1 | -
tRNA pseudouridine synthase | a uridine55 in tRNA → a pseudouridine55 in tRNA | cytosol | - | (P_lacustris_contig236_7067_1) or (P_lacustris_contig23_6880_1 and P_lacustris_contig23_6879_1) or (P_lacustris_contig1375_2635_1) or (P_lacustris_contig879_15263_1) or (P_lacustris_contig443_10590_1) or (P_lacustris_contig23_6880_1) or (P_lacustris_contig1841_5041_1) | -
tRNA pseudouridine synthase | a uridine65 in tRNA → a pseudouridine65 in tRNA | cytosol | - | (P_lacustris_contig23_6880_1 and P_lacustris_contig23_6879_1) or (P_lacustris_contig1375_2635_1) or (P_lacustris_contig879_15263_1) or (P_lacustris_contig160_3902_1) or (P_lacustris_contig23_6880_1) or (P_lacustris_contig443_10590_1) or (P_lacustris_contig1841_5041_1) or (P_lacustris_contig332_9042_1) | -
Pus7 protein | a uridine13 in tRNA → a pseudouridine13 in tRNA | cytosol | - | (P_lacustris_contig23_6880_1 and P_lacustris_contig23_6879_1) or (P_lacustris_contig879_15263_1) or (P_lacustris_contig382_9746_1) or (P_lacustris_contig344_9203_1) or (P_lacustris_contig1375_2635_1) or (P_lacustris_contig144_3044_1) or (P_lacustris_contig23_6880_1) or (P_lacustris_contig443_10590_1) or (P_lacustris_contig1841_5041_1) | -
Pus9p | a uridine32 in tRNA → a pseudouridine32 in tRNA | cytosol | - | (P_lacustris_contig23_6880_1 and P_lacustris_contig23_6879_1) or (P_lacustris_contig1375_2635_1) or (P_lacustris_contig879_15263_1) or (P_lacustris_contig1622_4022_1) or (P_lacustris_contig979_16100_1) or (P_lacustris_contig23_6880_1) or (P_lacustris_contig235_7038_1) or (P_lacustris_contig1841_5041_1) or (P_lacustris_contig204_5932_1) or (P_lacustris_contig443_10590_1) or (P_lacustris_contig11_826_1) | -
23S RNA PSI746 synthase | uridine746 in 23S rRNA → a pseudouridine746 in 23S rRNA | cytosol | - | (P_lacustris_contig235_7038_1) or (P_lacustris_contig979_16100_1) or (P_lacustris_contig11_826_1) | -
23S rRNA (uridine2552-2'-O)-methyltransferase | S-adenosyl-L-methionine + uridine2552 in 23S rRNA → S-adenosyl-L-homocysteine + H+ + a 2'-O-methyluridine2552 in 23S rRNA | cytosol | - | (P_lacustris_contig536_11790_1) or (P_lacustris_contig155_3645_1) | -
S-adenosyl-L-methionine:tRNA (cytidine34/5-carboxymethylaminomethyluridine34-2'-O)-methyltransferase | S-adenosyl-L-methionine + a cytidine34 in tRNA → S-adenosyl-L-homocysteine + H+ + a 2'-O-methylcytidine34 in tRNA | cytosol | - | P_lacustris_contig2482_7458_1 | -
S-adenosyl-L-methionine:tRNA (cytidine34/5-carboxymethylaminomethyluridine34-2'-O)-methyltransferase | S-adenosyl-L-methionine + a 5-carboxymethylaminomethyluridine34 in tRNALeu → a 5-carboxymethylaminomethyl-2'-O-methyluridine34 in tRNALeu + S-adenosyl-L-homocysteine + H+ | cytosol | - | P_lacustris_contig2482_7458_1 | -
S-adenosyl-L-methionine:tRNA (cytidine32/uridine32-2'-O)-methyltransferase | S-adenosyl-L-methionine + a cytidine 32 in tRNA → a 2'-O-methylcytidine32 in tRNA + S-adenosyl-L-homocysteine + H+ | cytosol | - | P_lacustris_contig155_3645_1 | -
O-GlcNAc transferase | UDP-N-acetyl-α-D-glucosamine + a [protein]-L-serine → UDP + an N-acetyl-β-D-glucosaminyl-L-serine-[protein] + H+ | cytosol | - | (P_lacustris_contig1083_706_1) or (P_lacustris_contig923_15670_1) or (P_lacustris_contig281_8225_1) or (P_lacustris_contig4_9985_1) or (P_lacustris_contig281_8226_1) or (P_lacustris_contig281_8225_1 and P_lacustris_contig281_8226_1) or (P_lacustris_contig1311_2247_1) or (P_lacustris_contig756_14167_1) or (P_lacustris_contig46_10796_1) or (P_lacustris_contig192_5354_1) or (P_lacustris_contig160_3900_1) or (P_lacustris_contig106_545_1) or (P_lacustris_contig47_10944_1) or (P_lacustris_contig586_12348_1) | -
O-GlcNAc transferase | UDP-N-acetyl-α-D-glucosamine + a [protein]-L-threonine → UDP + an N-acetyl-β-D-glucosaminyl-L-threonine-[protein] + H+ | cytosol | - | (P_lacustris_contig1083_706_1) or (P_lacustris_contig923_15670_1) or (P_lacustris_contig281_8225_1) or (P_lacustris_contig4_9985_1) or (P_lacustris_contig281_8226_1) or (P_lacustris_contig281_8225_1 and P_lacustris_contig281_8226_1) or (P_lacustris_contig1311_2247_1) or (P_lacustris_contig756_14167_1) or (P_lacustris_contig46_10796_1) or (P_lacustris_contig192_5354_1) or (P_lacustris_contig160_3900_1) or (P_lacustris_contig106_545_1) or (P_lacustris_contig47_10944_1) or (P_lacustris_contig586_12348_1) | -
(2Z,6E)-farnesyl-diphosphate:isopentenyl-diphosphate cistransferase (adding 9&ndash,11 isopentenyl units) | (2Z,6E)-farnesyl diphosphate + 3-methylbut-3-en-1-yl diphosphate → diphosphate + a mono-trans, poly-cis-polyisoprenyl diphosphate | cytosol | - | P_lacustris_contig726_13880_1 | -
ATP:[protein]-N6-D-ribulosyl-L-lysine 3-phosphotransferase | a [protein]-N6-D-ribulosyl-L-lysine + ATP ⇌ a [protein]-N6-(3-O-phospho-D-ribulosyl)-L-lysine + ADP + H+ | cytosol | - | (P_lacustris_contig733_13957_1) or (P_lacustris_contig94_15805_1) or (P_lacustris_contig989_16175_1) | -
ATP:[protein]-N6-D-fructosyl-L-lysine 3-phosphotransferase | a [protein]-N6-(1-deoxy-D-fructos-1-yl)-L-lysine + ATP → a [protein]-N6-(1-deoxy-3-O-phospho-D-fructos-1-yl)-L-lysine + ADP + H+ | cytosol | - | P_lacustris_contig989_16175_1 | -
ADP-ribose 2,3-cyclic phosphodiesterase | adenosine 2',3'-cyclic monophosphate + H2O → H+ + adenosine 2'-monophosphate | cytosol | - | P_lacustris_contig118_1362_1 | -
RXN-12058 | guanosine 2',3'-cyclic monophosphate + H2O → H+ + guanosine 2'-monophosphate | cytosol | - | P_lacustris_contig118_1362_1 | -
RXN-12059 | cytidine 2',3'-cyclic monophosphate + H2O → H+ + cytidine 2'-monophosphate | cytosol | - | P_lacustris_contig118_1362_1 | -
RXN-12060 | uridine 2'3'-cyclic monophosphate + H2O → H+ + uridine 2'-monophosphate | cytosol | - | P_lacustris_contig118_1362_1 | -
GA 56 | tributyrin + H2O → H+ + 1,2-dibutyrin + butanoate | cytosol | - | (P_lacustris_contig361_9463_1) or (P_lacustris_contig89_15356_1) or (P_lacustris_contig316_8783_1) or (P_lacustris_contig9_15458_1) or (P_lacustris_contig43_10407_1) or (P_lacustris_contig807_14664_1) | -
alpha-galactosidase | an α-D-galactoside + H2O → α-D-galactopyranose + a non galactosylated galactose acceptor | cytosol | - | (P_lacustris_contig336_9068_1) or (P_lacustris_contig809_14670_1) or (P_lacustris_contig336_9068_1 and P_lacustris_contig809_14670_1) | -
N1-Acetylspermidine:oxygen oxidoreductase (deaminating) | N1-acetylspermine + dioxygen + H2O → spermidine + 3-acetamidopropanal + hydrogen peroxide | cytosol | - | (P_lacustris_contig663_13232_1) or (P_lacustris_contig1593_3834_1) | -
N-acetylphosphatidylethanolamine phosphatidohydrolase | an N-acylphosphatidylethanolamine + H2O → an N-acylethanolamine + a phosphatidate + H+ | cytosol | - | P_lacustris_contig1023_305_1 | -
UDP-glucose:sterol 3-O-beta-D-glucosyltransferase | UDP-α-D-glucose + brassicasterol → UDP + brassicasterol 3-O-β-D-glucoside + H+ | cytosol | - | P_lacustris_contig243_7318_1 | -
UDP-glucose:sterol 3-O-beta-D-glucosyltransferase | UDP-α-D-glucose + stigmasterol → UDP + stigmasterol 3-O-β-D-glucoside + H+ | cytosol | - | P_lacustris_contig243_7318_1 | -
UDP-glucose:sterol 3-O-beta-D-glucosyltransferase | UDP-α-D-glucose + cholesterol → UDP + cholesteryl-β-D-glucoside + H+ | cytosol | - | P_lacustris_contig243_7318_1 | -
UDP-glucose:sterol 3-O-beta-D-glucosyltransferase | UDP-α-D-glucose + sitosterol → UDP + β-sitosterol 3-O-β-D-glucoside + H+ | cytosol | - | P_lacustris_contig243_7318_1 | -
RXN-12201 | a maltodextrin + ATP + H2O ⇌ a 6-phosphogluco-maltodextrin + AMP + phosphate | cytosol | - | (P_lacustris_contig94_15795_1) or (P_lacustris_contig824_14791_1) or (P_lacustris_contig238_7140_1) | -
RXN-12304 | ATP + (2E,6E)-farnesol → ADP + (2E,6E)-farnesyl phosphate + H+ | cytosol | - | P_lacustris_contig617_12695_1 | -
cellulose 1,4-beta-cellobiosidase (non-reducing end) | cellotetraose + H2O → 2 β-D-cellobiose | cytosol | - | (P_lacustris_contig2522_7600_1 and P_lacustris_contig2522_7602_1 and P_lacustris_contig2522_7601_1) or (P_lacustris_contig45_10679_1) | -
RXN-12307 | ATP + geraniol → ADP + geranyl monophosphate + H+ | cytosol | - | P_lacustris_contig617_12695_1 | -
RXN-12325 | ATP + geranylgeraniol → ADP + all-trans-geranyl-geranyl monophosphate + H+ | cytosol | - | P_lacustris_contig617_12695_1 | -
(3S)-2,3-epoxy-2,3-dihydrosqualene mutase [cyclizing, (17Z)-protosta-17(20),24-dien-3beta-ol-forming] | (3S)-2,3-epoxy-2,3-dihydrosqualene → (17Z)-protosta-17(20),24-dien-3β-ol | cytosol | - | P_lacustris_contig541_11849_1 | -
ferredoxin-NAD+ reductase | a reduced 2[4Fe-4s] ferredoxin + NAD+ + H+ ⇌ an oxidized 2[4Fe-4s] ferredoxin + NADH | cytosol | - | P_lacustris_contig229_6822_1 | -
S-adenosyl-L-methionine:tRNA (guanine26-N2)-dimethyltransferase | 2 S-adenosyl-L-methionine + a guanine26 in tRNA → an N2dimethylguanine26 in tRNA + 2 S-adenosyl-L-homocysteine + 2 H+ | cytosol | - | (P_lacustris_contig1536_3575_1) or (P_lacustris_contig414_10208_1) or (P_lacustris_contig1811_4927_1) or (P_lacustris_contig414_10207_1) or (P_lacustris_contig1536_3575_1 and P_lacustris_contig1811_4927_1) | -
S-adenosyl-L-methionine:tRNA (guanine26-N2/guanine27-N2)-dimethyltransferase | S-adenosyl-L-methionine + a guanine26/guanine27 in tRNA → an N2-methylguanine26/guanine27 in tRNA + S-adenosyl-L-homocysteine + H+ | cytosol | - | (P_lacustris_contig414_10208_1) or (P_lacustris_contig1536_3575_1 and P_lacustris_contig1811_4927_1) or (P_lacustris_contig1811_4927_1) or (P_lacustris_contig414_10207_1) | -
S-adenosyl-L-methionine:tRNA (guanine26-N2/guanine27-N2)-dimethyltransferase | S-adenosyl-L-methionine + an N2-methylguanine26/guanine27 in tRNA → an N2 dimethylguanine26/guanine27 in tRNA + S-adenosyl-L-homocysteine + H+ | cytosol | - | (P_lacustris_contig1811_4927_1) or (P_lacustris_contig414_10207_1) or (P_lacustris_contig414_10208_1) or (P_lacustris_contig1536_3575_1 and P_lacustris_contig1811_4927_1) | -
S-adenosyl-L-methionine:tRNA (guanine26-N2/guanine27-N2)-dimethyltransferase | S-adenosyl-L-methionine + an N2 dimethylguanine26/guanine27 in tRNA → an N2-dimethylguanine26/N2-methylguanine27 + S-adenosyl-L-homocysteine + H+ | cytosol | - | (P_lacustris_contig1811_4927_1) or (P_lacustris_contig414_10207_1) or (P_lacustris_contig414_10208_1) or (P_lacustris_contig1536_3575_1 and P_lacustris_contig1811_4927_1) | -